Organism: Mus musculus (translated from human by orthology)
Evidence: text mining, prediction, high-throughput screens or automatic expansion of pathway diagrams; not curated as such by hand

Text-mined or predicted regulation:
1. Src (Proto-oncogene tyrosine-protein kinase Src) acts on [this gene product] [REACH, Sparser; PMID 32803197]
2. Gli2 (Transcription activator GLI2) represses transcription of [this gene product] [TFactS, DoRothEA confidence D; PMID 14691458]
3. Wt1 induces transcription of [this gene product] [ExTRI; PMID 18231640]
4. Transcription factors without a cited paper, each regulates transcription of [this gene product]: Cebpa, Ctcf, Egr1, Fos, Foxp1, Gata2, Hnf4a, Znf263 [PAZAR, DoRothEA confidence D]

Target: Ifitm7
Identifier: G3X9Z2